Synaptic vesicle cycle - Papio anubis (olive baboon)
KEGG pathway panu04721
Organism: Papio anubis (olive baboon) (Eukaryotes > Animals > Mammals > Primates)
Derived from the reference map by orthology, which does not show that the pathway is active here.
Class: Organismal Systems > Nervous system

Interactions and regulation (reference wiring, genes placed by orthology):
* Key: -> activation, -| inhibition, => induced expression, =| repressed expression, --- binding, -+- dissociation, ..> indirect effect, -/- lost interaction, ... state change.
* CLTA group (CLTA, CLTB, CLTCL1, CLTC) --- AP2A1 group (AP2A1, AP2B1, AP2M1, AP2S1, 101016499 [AP2A])
* RAB3A --- RIMS1
* STXBP1 --- STX1A group (STX1A, STX2, STX3, STX1B)
* STX1A group --- SNAP25
* VAMP2 --- STX1A group
* Calcium cation --- SYT1
* STX1A group --- VAMP2

Genes:
* DNM1 (101004866): dynamin-1 isoform X1 [K01528; EC 3.6.5.5]
* DNM3 (101026381): dynamin-3 isoform X4 [K01528; EC 3.6.5.5]
* ATP6V1H (101018105): V-type proton ATPase subunit H isoform X1 [K02144]
* ATP6V1A (101007030): V-type proton ATPase catalytic subunit A [K02145; EC 7.1.2.2]
* ATP6V0D2 (100997943): V-type proton ATPase subunit d 2 isoform X1 [K02146]
* ATP6V0D1 (101014644): V-type proton ATPase subunit d 1 isoform X1 [K02146]
* ATP6V1B1 (100997623): V-type proton ATPase subunit B, kidney isoform isoform X1 [K02147]
* ATP6V1B2 (101016078): V-type proton ATPase subunit B, brain isoform [K02147]
* ATP6V1C1 (101000859): V-type proton ATPase subunit C 1 [K02148]
* ATP6V1C2 (101006580): V-type proton ATPase subunit C 2 isoform X1 [K02148]
* 101024001: V-type H+-transporting ATPase subunit D [K02149]
* ATP6V1D (101025037): V-type proton ATPase subunit D [K02149]
* ATP6V1E1 (101010034): V-type proton ATPase subunit E 1 [K02150]
* ATP6V1E2 (101023443): V-type proton ATPase subunit E 2 [K02150]
* ATP6V1F (101024652): V-type proton ATPase subunit F isoform X1 [K02151]
* ATP6V1G3 (101004961): V-type proton ATPase subunit G 3 [K02152]
* ATP6V1G1 (101016141): V-type proton ATPase subunit G 1 [K02152]
* ATP6V0E1 (101000139): V-type proton ATPase subunit e 1 [K02153]
* 101008111: V-type proton ATPase subunit e 2 [K02153]
* 116272145: V-type proton ATPase subunit e 1 [K02153]
* ATP6V0A1 (101001513): V-type proton ATPase 116 kDa subunit a isoform X4 [K02154]
* TCIRG1 (101002176): LOW QUALITY PROTEIN: V-type proton ATPase 116 kDa subunit a [K02154]
* ATP6V0A4 (101009497): V-type proton ATPase 116 kDa subunit a [K02154]
* ATP6V0A2 (101014564): V-type proton ATPase 116 kDa subunit a isoform X1 [K02154]
* ATP6V0C (101004324): V-type proton ATPase 16 kDa proteolipid subunit [K02155]
* 103883684: V-type proton ATPase 16 kDa proteolipid subunit-like [K02155]
* 108582506: LOW QUALITY PROTEIN: V-type proton ATPase 16 kDa proteolipid subunit 2-like [K02155]
* ATP6V0B (101011827): V-type proton ATPase 21 kDa proteolipid subunit isoform X2 [K03661]
* CACNA1A (101013922): voltage-dependent P/Q-type calcium channel subunit alpha-1A isoform X1 [K04344]
* STX1A (101012925): syntaxin-1A [K04560]
* CLTA (101010676): clathrin light chain A isoform X1 [K04644]
* CLTB (101015474): LOW QUALITY PROTEIN: clathrin light chain B [K04645]
* CLTCL1 (101017523): clathrin heavy chain 2 isoform X1 [K04646]
* CLTC (101022293): clathrin heavy chain 1 isoform X2 [K04646]
* SLC6A1 (101020753): sodium- and chloride-dependent GABA transporter 1 [K05034]
* SLC6A2 (101014527): solute carrier family 6 (neurotransmitter transporter, noradrenalin) member 2 [K05035]
* SLC6A3 (101022805): sodium-dependent dopamine transporter [K05036]
* SLC6A4 (101014970): solute carrier family 6 (neurotransmitter transporter, serotonin) member 4 [K05037]
* SLC6A9 (101015172): solute carrier family 6 (neurotransmitter transporter, glycine) member 5/9 [K05038]
* SLC6A5 (101019366): solute carrier family 6 (neurotransmitter transporter, glycine) member 5/9 [K05038]
* SLC6A7 (101011652): solute carrier family 6 (neurotransmitter transporter, L-proline) member 7 [K05040]
* SLC6A11 (101021084): sodium- and chloride-dependent GABA transporter 3 [K05044]
* SLC6A12 (101013834): sodium- and chloride-dependent betaine transporter isoform X1 [K05045]
* SLC6A13 (101014556): sodium- and chloride-dependent GABA transporter 2 isoform X1 [K05046]
* SLC1A1 (101010801): solute carrier family 1 (neuronal/epithelial high affinity glutamate transporter), member 1 [K05612]
* SLC1A2 (101007382): excitatory amino acid transporter 2 isoform X1 [K05613]
* SLC1A3 (101001168): excitatory amino acid transporter 1 [K05614]
* SLC1A6 (101006863): solute carrier family 1 (high affinity glutamate/aspartate transporter), member 6 [K05617]
* SLC1A7 (101013504): solute carrier family 1 (glutamate transporter), member 7 [K05618]
* NSF (101002086): vesicle-fusing ATPase isoform X3 [K06027; EC 3.6.4.6]
* RAB3A (101011072): Ras-related protein Rab-3A [K07882]
* SLC18A1 (101015017): MFS transporter, DHA1 family, solute carrier family 18 (vesicular amine transporter), member A1/2 [K08155]
* SLC18A2 (101019672): MFS transporter, DHA1 family, solute carrier family 18 (vesicular amine transporter), member A1/2 [K08155]
* STX2 (101005884): syntaxin 1B/2/3 [K08486]
* STX3 (101017672): syntaxin 1B/2/3 [K08486]
* STX1B (101023027): syntaxin 1B/2/3 [K08486]
* AP2A1 (101016056): AP-2 complex subunit alpha-1 isoform X2 [K11824]
* 101016499: AP-2 complex subunit alpha-2 isoform X1 [K11824]
* AP2B1 (101020304): AP-2 complex subunit beta isoform X1 [K11825]
* AP2M1 (101008695): AP-2 complex subunit mu isoform X1 [K11826]
* AP2S1 (101014753): AP-2 complex subunit sigma isoform X2 [K11827]
* SLC17A8 (100997271): MFS transporter, ACS family, solute carrier family 17 (sodium-dependent inorganic phosphate cotransporter), member 6/7/8 [K12302]
* SLC17A7 (101005716): MFS transporter, ACS family, solute carrier family 17 (sodium-dependent inorganic phosphate cotransporter), member 6/7/8 [K12302]
* SLC17A6 (101017198): MFS transporter, ACS family, solute carrier family 17 (sodium-dependent inorganic phosphate cotransporter), member 6/7/8 [K12302]
* VAMP2 (101016272): vesicle-associated membrane protein 2 [K13504]
* SLC18A3 (101014188): vesicular acetylcholine transporter [K14636]
* SLC32A1 (101015973): vesicular inhibitory amino acid transporter [K15015]
* SYT1 (101020256): synaptotagmin-1 [K15290]
* RIMS1 (101009509): regulating synaptic membrane exocytosis protein 1 [K15291]
* STXBP1 (101006934): syntaxin-binding protein 1 [K15292]
* UNC13B (100997179): protein unc-13 A/B/C [K15293]
* UNC13A (101003139): protein unc-13 A/B/C [K15293]
* CPLX2 (101011781): complexin-1/2 [K15294]
* CPLX1 (101022255): complexin-1/2 [K15294]
* CPLX3 (101003058): complexin-3/4 [K15295]
* CPLX4 (101011879): complexin-3/4 [K15295]
* NAPA (101026785): alpha-soluble NSF attachment protein [K15296]
* SNAP25 (101001329): synaptosomal-associated protein 25 [K18211]
* DNM2 (100999429): dynamin-2 isoform X9 [K23484; EC 3.6.5.5]
